Pathway: Sulfur relay system - Ketogulonicigenium vulgare Y25
KEGG pathway kvu04122
Organism: Ketogulonicigenium vulgare Y25 (Prokaryotes > Bacteria > Alphaproteobacteria > Ketogulonicigenium)
Derived from the reference map by orthology, which does not show that the pathway is active here.
Class: Genetic Information Processing > Folding, sorting and degradation

Interactions and regulation (reference wiring, genes placed by orthology)
* Key: -> activation, -| inhibition, => induced expression, =| repressed expression, --- binding, -+- dissociation, ..> indirect effect, -/- lost interaction, ... state change.
* EIO_1465 [iscS] -> EIO_0065 [TST] group (EIO_0065 [TST], EIO_2298 [TST], EIO_2514 [TST], EIO_3245 [TST])
* moaD -> EIO_0560 [MOCS2B]

Genes
* EIO_1465: putative aminotransferase [K04487; EC 2.8.1.7]
* EIO_0065: rhodanese domain-containing protein [K01011; EC 2.8.1.1, 2.8.1.2]
* EIO_2298: Rhodanese domain protein [K01011; EC 2.8.1.1, 2.8.1.2]
* EIO_2514: rhodanese domain-containing protein [K01011; EC 2.8.1.1, 2.8.1.2]
* EIO_3245: rhodanese domain-containing protein [K01011; EC 2.8.1.1, 2.8.1.2]
* EIO_1558: tRNA (5-methylaminomethyl-2-thiouridylate)-methyltransferase [K00566; EC 2.8.1.13]
* EIO_0560: molybdopterin converting factor, subunit 2 [K03635; EC 2.8.1.12]
* moaA (EIO_1729): molybdenum cofactor biosynthesis protein [K03639; EC 4.1.99.22]
* moaD (EIO_0559): putative molybdopterin MPT converting factor, subunit 1 protein [K03636]
* moaC (EIO_1099): molybdenum cofactor biosynthesis protein [K03637; EC 4.6.1.17]
